EMBL GEMs Pseudomonas balearica DSM 6083 DSM6083 SP1402: 4 hydroxyphenylacetate catabolism
Organism: Pseudomonas balearica DSM 6083 DSM6083 SP1402
3 reactions and 1 gene.
The model file names no subsystems; reactions are grouped by the subsystem or pathway that their identifiers have in BiGG, VMH, KEGG or MetaCyc, so a group may be only a fragment of its pathway.

1. 4 hydroxyphenylacetate 3 monooxygenase FADH2, EC 1.14.14.9
   FADH2 + O2 + 4-Hydroxyphenylacetate -> FAD + H2O + 3-4-Dihydroxyphenylacetate  (cytosol)

2. 3 4 dihydroxyphenylacetate 2 3 dioxygenase, EC 1.13.11.15
   O2 + 3-4-Dihydroxyphenylacetate -> H+ + 2-Hydroxy-5-carboxymethylmuconate-Semialdehyde  (cytosol)

3. 5 carboxy 2 oxohept 3 enedioate decarboxylation
   H+ + 5-Carboxy-2-oxohept-3-enedioate -> CO2 + 2-Hydroxyhepta-2-4-dienedioate  (cytosol)
   Genes: CL52_RS01805 [WP_043218057_1]